Focal adhesion - Danio rerio (zebrafish)
KEGG pathway dre04510
Organism: Danio rerio (zebrafish) (Eukaryotes > Animals > Fishes > Cypriniformes)
Genes are placed on KEGG's reference pathway by orthology. The organism may not use every step.
Class: Cellular Processes > Cellular community - eukaryotes

Cell-matrix adhesions play essential roles in important biological processes including cell motility, cell proliferation, cell differentiation, regulation of gene expression and cell survival. At the cell-extracellular matrix contact points, specialized structures are formed and termed focal adhesions, where bundles of actin filaments are anchored to transmembrane receptors of the integrin family through a multi-molecular complex of junctional plaque proteins. Some of the constituents of focal adhesions participate in the structural link between membrane receptors and the actin cytoskeleton, while others are signalling molecules, including different protein kinases and phosphatases, their substrates, and various adapter proteins. Integrin signaling is dependent upon the non-receptor tyrosine kinase activities of the FAK and src proteins as well as the adaptor protein functions of FAK, src and Shc to initiate downstream signaling events. These signalling events culminate in reorganization of the actin cytoskeleton; a prerequisite for changes in cell shape and motility, and gene expression. Similar morphological alterations and modulation of gene expression are initiated by the binding of growth factors to their respective receptors, emphasizing the considerable crosstalk between adhesion- and growth factor-mediated signalling.

Interactions and regulation:
- Key: -> activation, -| inhibition, => induced expression, =| repressed expression, --- binding, -+- dissociation, ..> indirect effect, -/- lost interaction, ... state change.
- fn1a group (fn1a, lama2, tnca, col9a1a, comp, thbs1a, thbs2a, col9a1c, thbs3a, thbs4b, reln, lamb1a, lamb4, lamc1, tncb, tnn, col9a2, lama5, col4a5, col1a1b, col1a2, col1a1a, lamb2, tnr, chad, vtnb, col9a1b, col2a1b, lamb2l, col4a3, col4a2, vtna, col4a6, col4a1, col4a4, lamb1b, col6a3, lamc3, thbs1b, col2a1a, thbs4a, col6a4a, thbs2b, lama4, col9a3, col6a2, lamc2, col6a1, lama1, vwf, thbs3b, lamb3, LOC100535278, si:ch211-241e1.3) -> the complex of itgb3b group (itgb3b, itgb6, itgb4, itgb1a, itgb8, itgb5, itgb3a, itgb1b, itgb7) + itga7 group (itga7, itga8, itgav, itga4, itga3b, itga2.2, itga5, itga9, itga3a, itga2b, itga6a, itga6b, itga11a, itga6l, itga11b, itga1, itga10)
- flnba/flna/flnbb --- the complex of itgb3b group + itga7 group
- zyx --- actn4/actn1; actb1/actb2
- actn4/actn1 --- the complex of itgb3b group + itga7 group
- vaspb/vaspa --- the complex of itgb3b group + itga7 group; actb1/actb2
- emp2 --- itgb3b group
- itgb3b group --- cav4a group (cav4a, cav1, cav2, cav3, cav4b); prkcg group (prkcg, prkcba, prkcab, prkcbb, prkcaa)
- itgb3b group -> src; ptk2ab/ptk2aa
- cav4a group -> fyna/fynb
- fyna/fynb -> shc3/shc1/shc2 (phosphorylation)
- shc3/shc1/shc2 -> grb2b/grb2a
- grb2b/grb2a -> sos1/sos2
- sos1/sos2 -> hrasa/hrasb
- hrasa/hrasb -> pik3r3b group (pik3r3b, pik3cb, pik3cd, pik3r2, pik3r1, pik3ca, zgc:158659); raf1a/raf1b
- pik3r3b group is linked to ilk, pdpk1b/pdpk1a, akt3b group (akt3b, akt1, akt2, akt2l, akt3a) and vav3a group (vav3a, vav1, vav2, vav3b) via Phosphatidylinositol-3,4,5-trisphosphate
- pdpk1b/pdpk1a phosphorylates akt3b group
- akt3b group -| gsk3ba/gsk3bb (phosphorylation)
- gsk3ba/gsk3bb -| ctnnb1/ctnnb2 (phosphorylation)
- ctnnb1/ctnnb2 => ccnd1 group (ccnd1, ccnd3, ccnd2b, ccnd2a)
- ilk --- pxna/pxnb
- ilk phosphorylates akt3b group
- pxna/pxnb --- the complex of itgb3b group + itga7 group; vclb/vcla; parvg group (parvg, parvb, parvaa, parvab)
- pxna/pxnb ..> actb1/actb2
- parvg group --- the complex of itgb3b group + itga7 group; ilk; actb1/actb2
- vclb/vcla --- actn4/actn1; tln2b/tln1/tln2a; actb1/actb2
- tln2b/tln1/tln2a --- the complex of itgb3b group + itga7 group
- vav3a group -> rac1a group (rac1a, rac2, rac3a, rac1b, rac1l, rac3b, LOC100537765)
- rac1a group -> pak6 group (pak6, pak2a, pak2b, pak1, pak5, pak4, pak6b)
- rac1a group ..> mapk9 group (mapk9, mapk8a, mapk10, mapk8b) (phosphorylation)
- rac1a group -> actb1/actb2 (indirect effect)
- pak6 group phosphorylates raf1a/raf1b and map2k1
- pak6 group -| mylk5 group (mylk5, mylk4b, mylkb, mylk2, mylk3, mylk4a, mylka) (phosphorylation)
- mylk5 group -> myl2a group (myl2a, mylpfa, myl7, myl12.1, myl12.2, myl9b, mylpfb, myl9a, myl10, myl2b) (phosphorylation)
- myl2a group -> actb1/actb2
- raf1a/raf1b phosphorylates map2k1
- raf1a/raf1b -| bada/badb (phosphorylation)
- map2k1 phosphorylates mapk1/mapk3
- map2k1 -| bada/badb (phosphorylation)
- mapk1/mapk3 phosphorylates elk1 and bcl2b/bcl2a
- elk1 => ccnd1 group; birc2/xiap
- mapk9 group phosphorylates jun
- jun => ccnd1 group
- prkcg group -> ptk2ab/ptk2aa (phosphorylation)
- ptk2ab/ptk2aa -> pik3r3b group; grb2b/grb2a
- ptk2ab/ptk2aa phosphorylates src, rasgrf1 and bcar1
- ptk2ab/ptk2aa -> shc3/shc1/shc2; pxna/pxnb (phosphorylation)
- ptk2ab/ptk2aa ..> capn8 group (capn8, capn2l, capn2a, capn2b)
- rasgrf1 -> rhoab group (rhoab, rhoca, rhoaa, rhoac, rhocb, zgc:153713)
- rhoab group -> diaph1; rock1/rock2a/rock2b; pip5k1cb group (pip5k1cb, pip5k1bb, pip5k1ba, pip5k1ab, pip5k1aa, pip5k1ca)
- rock1/rock2a/rock2b phosphorylates myl2a group
- rock1/rock2a/rock2b -| ppp1cb group (ppp1cb, ppp1r12b, ppp1cab, ppp1cbl, ppp1caa, ppp1r12a, ppp1r12c, ppp1cc, zmp:0000001167) (phosphorylation)
- ppp1cb group -| myl2a group (dephosphorylation)
- diaph1 ..> actb1/actb2
- pip5k1cb group is linked to vclb/vcla and actb1/actb2 via 1-Phosphatidyl-D-myo-inositol 4,5-bisphosphate
- src phosphorylates arhgap35a/arhgap35b/arhgap5
- arhgap35a/arhgap35b/arhgap5 -| rhoab group
- capn8 group -| tln2b/tln1/tln2a
- bcar1 -> crk/crkl
- crk/crkl -> dock1; rapgef1b/rapgef1a; pxna/pxnb
- rapgef1b/rapgef1a -> rap1b/rap1ab/rap1aa
- rap1b/rap1ab/rap1aa -> mapk9 group; braf
- braf phosphorylates map2k1
- dock1 -> rac1a group
- ptenb/ptena -| ptk2ab/ptk2aa (dephosphorylation)
- ptenb/ptena -| Phosphatidylinositol-3,4,5-trisphosphate (dephosphorylation)
- Phosphatidylinositol-3,4,5-trisphosphate -> ilk; pdpk1b/pdpk1a; akt3b group
- cdc42/cdc42l2/cdc42l -> pak6 group
- cdc42/cdc42l2/cdc42l -> actb1/actb2; rac1a group (indirect effect)
- hgfb group (hgfb, pdgfd, pgfa, igf1, vegfaa, pdgfaa, egf, vegfc, hgfa, pgfb, vegfab, pdgfc, vegfd, pdgfab, pdgfbb, pdgfba) -> met group (met, igf1ra, igf1rb, flt4, egfra, pdgfra, erbb2, kdr, pdgfrb, kdrl, LOC101884366, LOC571431)
- met group -> shc3/shc1/shc2; ptk2ab/ptk2aa; pik3r3b group
- emp1a/emp1b --- met group

Genes:
- pik3r3b (100000252): phosphoinositide-3-kinase, regulatory subunit 3b (gamma) [K02649]
- itgb3b (100001836): integrin beta-3b precursor [K06493]
- pik3cb (100002263): phosphatidylinositol 4,5-bisphosphate 3-kinase catalytic subunit beta isoform isoform X1 [K00922; EC 2.7.1.153]
- ppp1cb (100003223): serine/threonine-protein phosphatase PP1-beta catalytic subunit [K06269; EC 3.1.3.16]
- prkcg (100003514): protein kinase C alpha type isoform X1 [K19663; EC 2.7.11.13]
- mylk5 (100003770): myosin light chain kinase, smooth muscle isoform X3 [K00907; EC 2.7.11.18]
- arhgap35a (100004299): rho GTPase-activating protein 35 [K05732]
- pip5k1cb (100005033): phosphatidylinositol-4-phosphate 5-kinase, type I, gamma B [K00889; EC 2.7.1.68]
- fn1a (100005469): fibronectin 1a precursor [K05717]
- rhoab (100006041): rho-related GTP-binding protein RhoA-B [K04513]
- itga7 (100006255): integrin alpha-7 isoform X1 [K06583]
- prkcba (100006675): protein kinase C, beta a [K19662; EC 2.7.11.13]
- bcl2b (100007048): apoptosis regulator Bcl-2 [K02161]
- parvg (100037387): parvin [K06275]
- lama2 (100049705): laminin, alpha 1/2 [K05637]
- cav4a (100136849): caveolin 2 [K12958]
- itga8 (100141346): integrin alpha-8 [K06584]
- tnca (100149028): tenascin [K06252]
- mapk9 (100149273): mitogen-activated protein kinase 9 [K04440; EC 2.7.11.24]
- akt3b (100149794): RAC-gamma serine/threonine-protein kinase [K04456; EC 2.7.11.1]
- met (100150664): hepatocyte growth factor receptor [K05099; EC 2.7.10.1]
- itgav (100151255): integrin alpha-V precursor [K06487]
- col9a1a (100170785): collagen type IX alpha [K08131]
- emp1a (100318165): epithelial membrane protein 1 [K26255]
- comp (100318854): cartilage oligomeric matrix protein isoform 1 precursor [K04659]
- rock1 (100329779): rho-associated protein kinase 1 [K04514; EC 2.7.11.39]
- itga4 (100331333): integrin alpha-4 isoform X1 [K06483]
- itga3b (100331874): integrin alpha-3b precursor [K06482]
- shc3 (100332111): SHC-transforming protein 3 [K17448]
- thbs1a (100332237): thrombospondin-1 [K16857]
- tln2b (100333114): talin [K06271]
- vav3a (100333179): guanine nucleotide exchange factor VAV3 isoform X1 [K05730]
- prkcab (100333967): protein kinase C alpha type isoform X1 [K02677; EC 2.7.11.13]
- hgfb (100334116): hepatocyte growth factor [K05460]
- vclb (100334859): vinculin B [K05700]
- itgb6 (100499533): integrin beta-6 isoform X1 [K06589]
- flnba (100534866): filamin-B [K27392]
- thbs2a (100535241): thrombospondin-2 [K04659]
- LOC100535278 (100535278): collagen type VI alpha [K06238]
- pdgfd (100535718): platelet-derived growth factor D isoform X1 [K05450]
- pak6 (100536197): serine/threonine-protein kinase PAK 6 [K05735; EC 2.7.11.1]
- itga2.2 (100536533): integrin alpha-2 [K06481]
- myl2a (100537244): myosin regulatory light chain 2a [K10351]
- col9a1c (100537277): collagen type IX alpha [K08131]
- LOC100537765 (100537765): ras-related C3 botulinum toxin substrate 1-like [K04392]
- diaph1 (101882228): protein diaphanous homolog 1 isoform X1 [K05740]
- pgfa (101883508): placenta growth factor [K16859]
- LOC101884366 (101884366): melanoma receptor tyrosine-protein kinase-like [K04361; EC 2.7.10.1]
- ppp1r12b (101885790): protein phosphatase 1 regulatory subunit 12B isoform X8 [K12329]
- akt1 (101910198): RAC-alpha serine/threonine-protein kinase [K04456; EC 2.7.11.1]
- igf1 (114433): insulin-like growth factor I precursor [K05459]
- vav1 (137494316): guanine nucleotide exchange factor VAV [K05730]
- emp1b (141381074): epithelial membrane protein 1 [K26255]
- ptk2ab (142986): focal adhesion kinase 1 [K05725; EC 2.7.10.2]
- igf1ra (245701): insulin-like growth factor 1a receptor precursor [K05087; EC 2.7.10.1]
- igf1rb (245702): insulin-like growth factor 1b receptor precursor [K05087; EC 2.7.10.1]
- thbs3a (252849): thrombospondin-3a precursor [K04659]
- thbs4b (252850): thrombospondin-4-B precursor [K04659]
- reln (260303): reelin [K06249; EC 3.4.21.-]
- pak2a (266749): serine/threonine-protein kinase PAK 2a [K04410; EC 2.7.11.1]
- lamb1a (286830): laminin, beta 1 [K05636]
- lamb4 (286831): laminin, beta 4 [K06245]
- lamc1 (286832): laminin, gamma 1 [K05635]
- tncb (30037): tenascin [K06252]
- flt4 (30121): vascular endothelial growth factor receptor 3 precursor [K05097; EC 2.7.10.1]
- ccnd1 (30222): G1/S-specific cyclin-D1 [K04503]
- tnn (30234): tenascin [K06252]
- ctnnb1 (30265): catenin beta-1 [K02105]
- mylpfa (30429): myosin regulatory light chain 2, skeletal muscle isoform A [K12758]
- myl7 (30592): myosin regulatory light chain 2, atrial isoform [K12754]
- gsk3ba (30654): glycogen synthase kinase-3 beta [K03083; EC 2.7.11.26]
- vegfaa (30682): vascular endothelial growth factor A-A isoform 1 precursor [K05448]
- raf1a (30716): Raf-1 proto-oncogene, serine/threonine kinase a [K04366; EC 2.7.11.1]
- rock2a (317747): rho-associated protein kinase 2 [K17388; EC 2.7.11.39]
- rock2b (321070): rho-associated protein kinase 2b [K17388; EC 2.7.11.39]
- rap1b (321107): ras-related protein Rap-1b [K07836]
- col9a2 (321212): collagen type IX alpha [K08131]
- lama5 (321243): laminin, alpha 3/5 [K06240]
- actn4 (322221): alpha-actinin-4 [K05699]
- col4a5 (323561): collagen type IV alpha [K06237]
- cav1 (323695): caveolin 1 [K06278]
- shc1 (323818): SHC-transforming protein 1 isoform X3 [K06279]
- ctnnb2 (324004): catenin, beta 2 [K02105]
- pak2b (325034): serine/threonine-protein kinase PAK 2b [K04410; EC 2.7.11.1]
- src (325084): proto-oncogene tyrosine-protein kinase Src [K05704; EC 2.7.10.2]
- col1a1b (325675): collagen type I alpha [K06236]
- parvb (325686): parvin [K06275]
- myl12.1 (326719): myosin, light chain 12, genome duplicate 1 [K12757]
- rac1a (327204): ras-related C3 botulinum toxin substrate 1 [K04392]
- ppp1cab (327301): protein phosphatase 1, catalytic subunit, alpha isozyme B [K06269; EC 3.1.3.16]
- ppp1cbl (334597): protein phosphatase 1, catalytic subunit, beta isoform, like [K06269; EC 3.1.3.16]
- itgb4 (335269): integrin beta-4 isoform X1 [K06525]
- jun (335916): transcription factor Jun [K04448]
- col1a2 (336471): collagen type I alpha [K06236]
- cdc42 (336839): cell division control protein 42 homolog isoform 2 [K04393]
- myl12.2 (337084): myosin, light chain 12, genome duplicate 2 [K12757]
- col1a1a (337158): collagen type I alpha [K06236]
- capn8 (337730): calpain-2 [K03853; EC 3.4.22.53]
- lamb2 (337767): laminin, beta 2 [K06243]
- mapk1 (360144): mitogen-activated protein kinase 1 [K04371; EC 2.7.11.24]
- ptenb (368415): phosphatidylinositol 3,4,5-trisphosphate 3-phosphatase and dual-specificity protein phosphatase PTEN isoform 2 [K01110; EC 3.1.3.16, 3.1.3.48, 3.1.3.67]
- tnr (369191): tenascin [K06252]
- pak1 (373103): serine/threonine-protein kinase PAK 1 [K04409; EC 2.7.11.1]
- birc2 (373107): baculoviral IAP repeat-containing protein 2 [K16060]
- xiap (373108): E3 ubiquitin-protein ligase XIAP [K04725; EC 2.3.2.27]
- fyna (373872): tyrosine-protein kinase Fyn [K05703; EC 2.7.10.2]
- egfra (378478): epidermal growth factor receptor precursor [K04361; EC 2.7.10.1]
- pdgfaa (378480): platelet-derived growth factor alpha polypeptide a precursor [K04359]
- akt2 (378972): RAC-beta serine/threonine-protein kinase [K04456; EC 2.7.11.1]
- ptk2aa (386705): protein tyrosine kinase 2aa [K05725; EC 2.7.10.2]
- itga5 (386787): integrin alpha-5 precursor [K06484]
- pdgfra (386856): platelet-derived growth factor receptor alpha precursor [K04363; EC 2.7.10.1]
- erbb2 (386966): receptor tyrosine-protein kinase erbB-2 precursor [K05083; EC 2.7.10.1]
- ilk (393543): integrin-linked kinase [K06272; EC 2.7.11.1]
- prkcbb (393953): protein kinase C beta type [K19662; EC 2.7.11.13]
- itga9 (394012): integrin alpha-9 [K06585]
- chad (394038): chondroadherin [K06248]
- rapgef1b (394101): rap guanine nucleotide exchange factor 1b [K06277]
- rhoca (394125): ras homolog family member Ca [K04513]
- pik3cd (394174): phosphatidylinositol 4,5-bisphosphate 3-kinase catalytic subunit delta isoform [K00922; EC 2.7.1.153]
- mapk3 (399480): mitogen-activated protein kinase 3 [K04371; EC 2.7.11.24]
- pxna (399546): paxillin A [K05760]
- pdpk1b (403000): 3-phosphoinositide-dependent protein kinase 1 [K06276; EC 2.7.11.1]
- vtnb (403026): vitronectin [K06251]
- egf (403045): pro-epidermal growth factor isoform 1 precursor [K04357]
- vegfc (403049): vascular endothelial growth factor C precursor [K05449]
- braf (403065): serine/threonine-protein kinase B-raf isoform 1 [K04365; EC 2.7.11.1]
- akt2l (403146): v-akt murine thymoma viral oncogene homolog 2, like [K04456; EC 2.7.11.1]
- pik3r2 (404211): phosphatidylinositol 3-kinase regulatory subunit beta isoform X1 [K02649]
- pak5 (405898): serine/threonine-protein kinase PAK 5 isoform X1 [K05736; EC 2.7.11.1]
- grb2b (406308): growth factor receptor-bound protein 2b [K04364]
- rhoaa (406411): rho-related GTP-binding protein RhoA-A [K04513]
- myl9b (406493): myosin regulatory light polypeptide 9b [K12755]
- col9a1b (406548): collagen type IX alpha [K08131]
- rhoac (406659): rho-related GTP-binding protein RhoA-C [K04513]
- rap1ab (406714): ras-related protein rap1ab [K04353]
- map2k1 (406728): dual specificity mitogen-activated protein kinase kinase 1 [K04368; EC 2.7.12.2]
- itga3a (407685): integrin alpha-3 isoform X1 [K06482]
- ppp1caa (407980): protein phosphatase 1, catalytic subunit, alpha isozyme A [K06269; EC 3.1.3.16]
- rac2 (415151): ras-related C3 botulinum toxin substrate 2 [K07860]
- cav2 (415240): caveolin 2 [K12958]
- rap1aa (415242): RAP1A, member of RAS oncogene family a [K04353]
- pak4 (431769): serine/threonine-protein kinase PAK 4 [K05734; EC 2.7.11.1]
- rhocb (436718): rho-related GTP-binding protein RhoA-D [K04513]
- rac3a (437027): ras-related C3 botulinum toxin substrate 3a [K07861]
- parvaa (442922): parvin [K06275]
- capn2l (445091): calpain-2 [K03853; EC 3.4.22.53]
- crk (445234): adapter molecule crk [K04438]
- itga2b (445380): integrin alpha-IIb precursor [K06476]
- ppp1r12a (445393): protein phosphatase 1 regulatory subunit 12A [K06270]
- emp2 (445506): epithelial membrane protein 2 [K26256]
- pip5k1bb (447840): phosphatidylinositol 4-phosphate 5-kinase type-1 beta isoform X1 [K00889; EC 2.7.1.68]
- mylpfb (447930): myosin regulatory light chain 2, skeletal muscle isoform B [K12758]
- cav3 (449679): caveolin 3 [K12959]
- mylk4b (449707): myosin light chain kinase family member 4 isoform X4 [K00907; EC 2.7.11.18]
- pip5k1ba (449831): phosphatidylinositol-4-phosphate 5-kinase, type I, beta a isoform X2 [K00889; EC 2.7.1.68]
- ccnd3 (449996): G1/S-specific cyclin-D3 [K10152]
- myl9a (450006): uncharacterized protein isoform X1 [K12755]
- pip5k1ab (492549): phosphatidylinositol 4-phosphate 5-kinase type-1 alpha [K00889; EC 2.7.1.68]
- mylkb (492576): myosin light chain kinase, smooth muscle [K00907; EC 2.7.11.18]
- grb2a (493609): growth factor receptor-bound protein 2a [K04364]
- hgfa (493781): hepatocyte growth factor a precursor [K05460]
- tln1 (494453): talin [K06271]
- prkcaa (497384): protein kinase C, alpha, a [K02677; EC 2.7.11.13]
- col2a1b (503730): collagen type II alpha [K19719]
- itga6a (503893): integrin alpha-6 isoform X1 [K06485]
- itga6b (541320): integrin alpha-6b precursor [K06485]
- capn2a (541374): calpain-2 [K03853; EC 3.4.22.53]
- itga11a (541475): integrin alpha-11a precursor [K06587]
- hrasa (550286): HRas proto-oncogene, GTPase a [K02833]
- vaspb (550487): vasodilator-stimulated phosphoprotein [K06274]
- myl10 (550569): myosin regulatory light chain 10 [K12756]
- vcla (552980): vinculin A [K05700]
- lamb2l (553337): laminin, beta 2 [K06243]
- col4a3 (553354): collagen type IV alpha [K06237]
- col4a2 (553355): collagen type IV alpha [K06237]
- pip5k1aa (553629): phosphatidylinositol-4-phosphate 5-kinase, type I, alpha, A [K00889; EC 2.7.1.68]
- hrasb (553656): HRas proto-oncogene, GTPase b [K02833]
- vtna (553699): vitronectin [K06251]
- kdr (554230): vascular endothelial growth factor receptor 2 precursor [K05098; EC 2.7.10.1]
- col4a6 (554268): collagen type IV alpha [K06237]
- col4a1 (554269): collagen type IV alpha [K06237]
- col4a4 (554270): collagen type IV alpha [K06237]
- itga6l (555254): integrin alpha-6 isoform X1 [K06485]
- vaspa (555805): vasodilator-stimulated phosphoprotein [K06274]
- cdc42l2 (556226): cell division cycle 42 like 2 [K04393]
- sos1 (556286): son of sevenless homolog 1 [K03099]
- vav2 (556413): guanine nucleotide exchange factor VAV2 isoform X2 [K05730]
- crkl (556443): crk-like protein [K04438]
- lamb1b (556605): laminin, beta 1 [K05636]
- itgb1a (556734): integrin beta-1a isoform X1 [K05719]
- itgb8 (556752): integrin beta-8 isoform X1 [K06591]
- tln2a (556842): talin [K06271]
- col6a3 (556874): collagen type VI alpha [K06238]
- raf1b (557109): RAF proto-oncogene serine/threonine-protein kinase [K04366; EC 2.7.11.1]
- pik3r1 (557176): phosphatidylinositol 3-kinase regulatory subunit alpha [K02649]
- pgfb (557468): placenta growth factor isoform X1 [K16859]
- gsk3bb (557882): glycogen synthase kinase 3 beta, genome duplicate b [K03083; EC 2.7.11.26]
- vegfab (558154): vascular endothelial growth factor Ab isoform 1 precursor [K05448]
- rapgef1a (558635): rap guanine nucleotide exchange factor 1 isoform X1 [K06277]
- mylk2 (558685): myosin light chain kinase 2, skeletal/cardiac muscle [K00907; EC 2.7.11.18]
- lamc3 (558958): laminin, gamma 3 [K06247]
- vav3b (559145): guanine nucleotide exchange factor VAV3b [K05730]
- pdgfrb (559529): platelet-derived growth factor receptor beta precursor [K05089; EC 2.7.10.1]
- actn1 (560400): alpha-actinin-1 [K05699]
- akt3a (560549): RAC-gamma serine/threonine-protein kinase [K04456; EC 2.7.11.1]
- pdgfc (560564): platelet-derived growth factor C isoform X1 [K05450]
- mylk3 (561635): myosin light chain kinase 3 [K00907; EC 2.7.11.18]
- sos2 (561670): son of sevenless homolog 2 [K03099]
- pik3ca (561737): phosphatidylinositol 4,5-bisphosphate 3-kinase catalytic subunit alpha isoform [K00922; EC 2.7.1.153]
- thbs1b (561901): thrombospondin-1 isoform X1 [K16857]
- shc2 (562011): SHC-transforming protein 2 [K17447]
- col2a1a (562496): collagen type II alpha [K19719]
- flna (562529): filamin-A isoform X1 [K04437]
- mapk8a (562720): mitogen-activated protein kinase 8 [K04440; EC 2.7.11.24]
- rac1b (562838): ras-related C3 botulinum toxin substrate 1b [K04392]
- flnbb (563023): filamin-B [K27392]
- capn2b (563053): calpain-2 [K03853; EC 3.4.22.53]
- thbs4a (563429): thrombospondin-4a precursor [K04659]
- itgb5 (563556): integrin beta-5 precursor [K06588]
- col6a4a (564005): collagen type VI alpha [K06238]
- zyx (564246): zyxin [K06273]
- itgb3a (564266): integrin beta-3a precursor [K06493]
- arhgap35b (564565): rho GTPase-activating protein 35 [K05732]
- bada (564921): bcl2-associated agonist of cell death isoform X1 [K02158]
- ccnd2b (565038): G1/S-specific cyclin-D2b [K10151]
- pxnb (565130): paxillin isoform X10 [K05760]
- thbs2b (566325): thrombospondin-2 [K04659]
- lama4 (566796): laminin, alpha 4 [K06241]
- mylk4a (566845): uncharacterized protein mylk4a isoform X2 [K00907; EC 2.7.11.18]
- col9a3 (567110): collagen type IX alpha [K08131]
- parvab (567123): parvin [K06275]
- itga11b (567175): integrin alpha-11 isoform X2 [K06587]
- si:ch211-241e1.3 (567640): laminin, alpha 3/5 [K06240]
- col6a2 (567771): collagen type VI alpha [K06238]
- pak6b (567874): serine/threonine-protein kinase PAK 6b [K05735; EC 2.7.11.1]
- elk1 (567895): ETS domain-containing protein Elk-1 [K04375]
- lamc2 (567928): laminin, gamma 2 [K06246]
- bcar1 (568309): breast cancer anti-estrogen resistance protein 1 [K05726]
- rasgrf1 (568885): ras-specific guanine nucleotide-releasing factor 1 isoform X1 [K04349]
- mylka (569510): myosin light chain kinase, smooth muscle isoform X1 [K00907; EC 2.7.11.18]
- mapk10 (569698): mitogen-activated protein kinase 10 isoform 1x [K04440; EC 2.7.11.24]
- col6a1 (569755): collagen type VI alpha [K06238]
- lama1 (569971): laminin, alpha 1/2 [K05637]
- itgb1b (570216): integrin beta-1b precursor [K05719]
- ppp1r12c (570218): protein phosphatase 1 regulatory subunit 12C [K17457]
- vwf (570643): von Willebrand factor [K03900]
- bcl2a (570772): apoptosis regulator Bcl-2a [K02161]
- itga1 (570868): integrin alpha-1 isoform X1 [K06480]
- thbs3b (571317): thrombospondin-3b precursor [K04659]
- LOC571431 (571431): epidermal growth factor receptor-like isoform X1 [K04361; EC 2.7.10.1]
- ppp1cc (571753): serine/threonine-protein phosphatase PP1-gamma catalytic subunit A [K06269; EC 3.1.3.16]
- zmp:0000001167 (571837): protein phosphatase 1 regulatory subunit 12A isoform X1 [K06270]
- lamb3 (572057): laminin, beta 3 [K06244]
- dock1 (572187): dedicator of cytokinesis protein 1 [K13708]
- itga10 (572348): integrin alpha-10 [K06586]
- fynb (574422): tyrosine-protein kinase Fyn [K05703; EC 2.7.10.2]
- actb1 (57934): actin, cytoplasmic 1 [K05692]
- actb2 (57935): actin, cytoplasmic 2 [K05692]
- badb (58100): BCL2 associated agonist of cell death b isoform 1 [K02158]
- mapk8b (65236): mitogen-activated protein kinase 8 [K04440; EC 2.7.11.24]
- myl2b (677750): myosin, light chain 2b, regulatory, cardiac, slow [K10351]
- vegfd (678512): vascular endothelial growth factor D precursor [K05449]
- zgc:153713 (751630): RhoA_like domain-containing protein [K04513]
- pdgfab (767790): platelet-derived growth factor alpha polypeptide b precursor [K04359]
- pdpk1a (768202): 3-phosphoinositide-dependent protein kinase 1a precursor [K06276; EC 2.7.11.1]
- zgc:158659 (791141): uncharacterized protein isoform X1 [K00922; EC 2.7.1.153]
- cav4b (791212): caveolin 2 [K12958]
- rac1l (792699): ras-related C3 botulinum toxin substrate 1 [K04392]
- cdc42l (793158): cell division cycle 42, like [K04393]
- ptena (794088): phosphatase and tensin homolog A [K01110; EC 3.1.3.16, 3.1.3.48, 3.1.3.67]
- rac3b (795167): ras-related C3 botulinum toxin substrate 3b [K07861]
- arhgap5 (795752): Rho GTPase-activating protein 5 [K13709]
- pdgfbb (796490): uncharacterized protein pdgfbb isoform X1 [K04359]
- kdrl (796537): vascular endothelial growth factor receptor kdr-like precursor [K05096; EC 2.7.10.1]
- itgb7 (797491): integrin beta-7 isoform X1 [K06590]
- pdgfba (798657): platelet-derived growth factor beta polypeptide a precursor [K17386]
- pip5k1ca (798876): phosphatidylinositol 4-phosphate 5-kinase type-1 gamma isoform X2 [K00889; EC 2.7.1.68]
- ccnd2a (799608): G1/S-specific cyclin-D2a [K10151]
